A KEGG organism pathway
Organism: Bordetella genomosp. 8 (Prokaryotes > Bacteria > Betaproteobacteria > Bordetella)
Projected from a reference pathway through KEGG orthologs, so not all of it need apply to this organism.

Reaction sequence 1 (genes listed for only part of it)
1. Hydroxyproline <=> cis-4-Hydroxy-D-proline (R03296, EC 5.1.1.8). Catalysed by 4-hydroxyproline epimerase: CAL12_08515.
2. cis-4-Hydroxy-D-proline => 1-Pyrroline-4-hydroxy-2-carboxylate. Reaction R11428. No gene is listed for this step.
3. 1-Pyrroline-4-hydroxy-2-carboxylate => 2,5-Dioxopentanoate. 1-Pyrroline-4-hydroxy-2-carboxylate + H2O <=> 2,5-Dioxopentanoate + Ammonia (R02280, EC 3.5.4.22). Catalysed by 1-pyrroline-4-hydroxy-2-carboxylate deaminase: CAL12_06890, CAL12_20750, CAL12_24010.
4. 2,5-Dioxopentanoate => 2-Oxoglutarate. 2,5-Dioxopentanoate + NADP+ + H2O <=> 2-Oxoglutarate + NADPH + H+ (R00264, EC 1.2.1.26). Catalysed by 2,5-dioxopentanoate dehydrogenase: CAL12_08770.

Further reactions
* D-Ornithine <=> 5-Amino-2-oxopentanoic acid. D-Ornithine + 2-Oxo acid <=> 5-Amino-2-oxopentanoic acid + D-Amino acid (R02459, EC 2.6.1.21). Catalysed by D-alanine transaminase: CAL12_26790.
* D-Arginine <=> 5-Guanidino-2-oxopentanoate. D-Arginine + 2-Oxo acid <=> 5-Guanidino-2-oxopentanoate + D-Amino acid (R02924, EC 2.6.1.21). Catalysed by D-alanine transaminase: CAL12_26790.
* L-Alanine <=> D-Alanine (R00401, EC 5.1.1.1). Catalysed by alanine racemase: CAL12_10645, CAL12_14970, CAL12_18175.
* D-Alanine <=> Pyruvate. D-Alanine + 2-Oxoglutarate <=> Pyruvate + D-Glutamate (R01148, EC 2.6.1.21). Catalysed by D-alanine transaminase: CAL12_26790.
* D-Alanine => D-Alanyl-D-alanine. ATP + 2 D-Alanine <=> ADP + Orthophosphate + D-Alanyl-D-alanine (R01150, EC 6.3.2.4). Catalysed by D-alanine-D-alanine ligase: CAL12_22400.
* D-Alanine <=> Pyruvate. D-Amino acid + Pyruvate <=> 2-Oxo acid + D-Alanine (R01344, EC 2.6.1.21). Catalysed by D-alanine transaminase: CAL12_26790.
* L-Aspartate <=> D-Aspartate (R00491, EC 5.1.1.13). Catalysed by aspartate racemase: CAL12_12300.
* D-Glutamate => UDP-N-acetylmuramoyl-L-alanyl-D-glutamate. ATP + UDP-N-acetylmuramoyl-L-alanine + D-Glutamate <=> ADP + Orthophosphate + UDP-N-acetylmuramoyl-L-alanyl-D-glutamate (R02783, EC 6.3.2.9). Catalysed by UDP-N-acetylmuramoylalanine--D-glutamate ligase: CAL12_22420.
* N-Acetyl-D-glutamate <=> N-Acetyl-L-glutamate (R13097, EC 5.1.1.25). Catalysed by L-Ala-D/L-Glu epimerase / N-acetyl-D-glutamate racemase: CAL12_05100.
* D-Serine <=> Pyruvate. D-Serine <=> Pyruvate + Ammonia (R00221, EC 4.3.1.18). Catalysed by D-serine dehydratase: CAL12_13895.
* D-Phenylalanine => Phenylpyruvate. D-Phenylalanine + H2O + Quinone <=> Phenylpyruvate + Ammonia + Hydroquinone (R01374, EC 1.4.5.1). Catalysed by D-amino-acid dehydrogenase: CAL12_09125, CAL12_10220, CAL12_10650, CAL12_25165.
* D-Phenylalanine <=> Phenylpyruvate. D-Phenylalanine + 2-Oxoglutarate <=> Phenylpyruvate + D-Glutamate (R01582, EC 2.6.1.21). Catalysed by D-alanine transaminase: CAL12_26790.
* L-Proline <=> D-Proline (R01255, EC 5.1.1.4). Catalysed by proline racemase: CAL12_15140, CAL12_20730, CAL12_21130.
* D-Threonine <=> Acetaldehyde + Glycine. D-Threonine <=> Glycine + Acetaldehyde (R08195, EC 4.1.2.42). Catalysed by D-threonine aldolase: CAL12_00475.
* LL-2,6-Diaminoheptanedioate <=> meso-2,6-Diaminoheptanedioate (R02735, EC 5.1.1.7). Catalysed by diaminopimelate epimerase: CAL12_26695.
* meso-2,6-Diaminoheptanedioate => L-Lysine. meso-2,6-Diaminoheptanedioate <=> L-Lysine + CO2 (R00451, EC 4.1.1.20). Catalysed by diaminopimelate decarboxylase: CAL12_27445.
* D-Lysine => 6-Amino-2-oxohexanoate. D-Lysine + 2-Oxo acid <=> 6-Amino-2-oxohexanoate + D-Amino acid (R02851, EC 2.6.1.21). Catalysed by D-alanine transaminase: CAL12_26790.

Compounds on the reference map, across all species
Pyruvate; L-Glutamate; 2-Oxoglutarate; Oxaloacetate; Glycine; L-Alanine; L-Lysine; L-Aspartate; L-Arginine; L-Glutamine; L-Serine; L-Methionine; L-Ornithine; L-Phenylalanine; Acetaldehyde; L-Cysteine; D-Alanine; Putrescine; L-Histidine; L-Proline; Phenylpyruvate; L-Threonine; D-Glutamate; D-Aspartate; 5-Aminopentanoate; 2,5-Dioxopentanoate; D-Ornithine; N-Acetyl-L-glutamate; LL-2,6-Diaminoheptanedioate; meso-2,6-Diaminoheptanedioate; UDP-N-acetylmuramoyl-L-alanyl-D-glutamate; D-Lysine; D-Serine; D-Proline; D-Arginine; D-Cysteine; D-Glutamine; D-Threonine; D-Methionine; D-Alanyl-D-alanine; 5-Amino-2-oxopentanoic acid; Hydroxyproline; 4-Methylthio-2-oxobutanoic acid; Bacitracin; Cadaverine; D-Lombricine; 5-Oxo-D-proline; D-Phenylalanine; N-Phospho-D-lombricine; 6-Amino-2-oxohexanoate; 2-Amino-4-oxopentanoic acid; cis-4-Hydroxy-D-proline; 1-Pyrroline-2-carboxylate; 5-Guanidino-2-oxopentanoate; 5-D-Glutamyl-D-glutamyl-peptide; (2R,4S)-2,4-Diaminopentanoate; O-D-Alanyl-poly(ribitol phosphate); 1-Pyrroline-4-hydroxy-2-carboxylate; D-Alanyl-alanyl-poly(glycerolphosphate); (2R,5S)-2,5-Diaminohexanoate; N-Acetyl-D-phenylalanine; 2-Amino-5-oxohexanoate; Linatine; 2-Oxo-4-hydroxy-5-aminovalerate; Pyrrole-2-carboxylate; D-Histidine; Staphylopine; (2S)-2-Amino-4-{[(1R)-1-carboxy-2-(1H-imidazol-4-yl)ethyl]amino}butanoate; N-Acetyl-D-glutamate

Name of this pathway: D-Amino acid metabolism - Bordetella genomosp. 8
KEGG pathway bgv00470
Class: Metabolism > Metabolism of other amino acids

Related pathways
* Glycolysis / Gluconeogenesis; Citrate cycle (TCA cycle); Alanine, aspartate and glutamate metabolism; Glycine, serine and threonine metabolism; Cysteine and methionine metabolism; Lysine biosynthesis; Lysine degradation; Arginine and proline metabolism; Histidine metabolism; Phenylalanine metabolism; Peptidoglycan biosynthesis; Pyruvate metabolism
